Mureine biosynthesis in Candidatus Bathyarchaeum

Genome GCA_020344315.1 (Other_Archaea); 2 of 11 orthologous groups present.

- Rfe, UDP-N-acetylmuramyl pentapeptide phosphotransferase/UDP-N-acetylglucosamine-1-phosphate transferase (COG0472; EC 2.7.8.13): JSW14_04585 (UCC57663.1, 367 aa)
- MurG, UDP-N-acetylglucosamine:LPS N-acetylglucosamine transferase (COG0707; EC 2.4.1.227): JSW14_00135 (UCC58380.1, 319 aa)
Not found in this genome: MurA (COG0766), MurB (COG0812), MurC (COG0773), MurD (COG0771), MurE (COG0769), MurF (COG0770), MurI (COG0796), DdlA (COG1181), Alr (COG0787)
